# Vesicle trafficking > ER export trafficking > Coat protein II (COPII) coatomer machinery > coat protein complex > Sec23/24 cargo adaptor subcomplex > component Sec23

Organism: Utricularia gibba
Source: MapMan bin assignment (PLAZA 5.0)

Genes assigned to this bin (7):
- unitig_52.g17675
- unitig_22.g6790
- unitig_22.g6697
- unitig_37.g12024
- unitig_747.g22051
- unitig_52.g17674
- unitig_0.g2394

Identifier: 22.1.1.1.3.1
Parent bin: Vesicle trafficking > ER export trafficking > Coat protein II (COPII) coatomer machinery > coat protein complex > Sec23/24 cargo adaptor subcomplex
